Organism: Buphagus erythrorhynchus. Proteins placed by automatic annotation (unreviewed entries).

Member: 4-hydroxybenzoate polyprenyltransferase (EC 2.5.1.39). Genes: Ubiad1 (BUPERY_R05257, A0A7L3HP09)
  all-trans-decaprenyl diphosphate + 4-hydroxybenzoate = 4-hydroxy-3-(all-trans-decaprenyl)benzoate + diphosphate [RHEA:44564]
  menadiol + (2E,6E,10E)-geranylgeranyl diphosphate = menaquinol-4 + diphosphate [RHEA:74083]
Other members. Genes: Coq8a (BUPERY_R03736, A0A7L3GZV4), Coq9 (BUPERY_R10786, A0A7L3HET5)

Pathway: ubiquinone biosynthesis (cofactor biosynthesis) in Buphagus erythrorhynchus.
